L-methionine biosynthesis via salvage pathway in Microbulbifer thermotolerans

Class: Amino-acid biosynthesis. Proteins placed by automatic annotation (unreviewed entries).

Sub-pathway: S-methyl-5-thio-alpha-D-ribose 1-phosphate from S-methyl-5'-thioadenosine (phosphorylase route)
Step 1 of 1: S-methyl-5'-thioadenosine phosphorylase (EC 2.4.2.28). Genes: mtnP (A3224_05435, A0A143HKQ6)
  S-methyl-5'-thioadenosine + phosphate = 5-(methylsulfanyl)-alpha-D-ribose 1-phosphate + adenine [RHEA:11852]
